# Protein biosynthesis > translation initiation > Pre-Initiation Complex (PIC) module > eIF1 PIC assembly factor activity > assembly factor (eIF1A)

Organism: Triticum turgidum
Source: MapMan bin assignment (PLAZA 5.0)

Genes assigned to this bin (2):
- TRITD7Bv1G139070
- TRITD7Av1G177600

Identifier: 17.4.1.1.2
Parent bin: Protein biosynthesis > translation initiation > Pre-Initiation Complex (PIC) module > eIF1 PIC assembly factor activity
